Organism: Arachis ipaensis
Source: PlantRegMap (part 2 of 4)
Method: promoter scan with the factor's binding motif, no further support

Genes with the motif in their promoter, continued:
Araip.8Q162, Araip.8Q1EL, Araip.8Q2P0, Araip.8Q3IH, Araip.8Q684, Araip.8QP7K, Araip.8QR0J, Araip.8R30V, Araip.8R560, Araip.8R6NH, Araip.8R7CF, Araip.8R9Z6, Araip.8RE9Y, Araip.8RL2K, Araip.8S0SK, Araip.8S28S, Araip.8S4L7, Araip.8S748, Araip.8SD3F, Araip.8SM65, Araip.8T2GL, Araip.8T38K, Araip.8T4WW, Araip.8T85I, Araip.8TA6M,
Araip.8TY96, Araip.8U122, Araip.8U4CD, Araip.8U5EH, Araip.8U689, Araip.8U690, Araip.8UK7E, Araip.8UW4J, Araip.8V9X0, Araip.8VC8X, Araip.8VD59, Araip.8VG3L, Araip.8VN1R, Araip.8W8RT, Araip.8WM7T, Araip.8X03Y, Araip.8X2JQ, Araip.8X4YX, Araip.8X6BU, Araip.8X7VT, Araip.8X9EN, Araip.8XC5F, Araip.8XC5K, Araip.8XC5V, Araip.8XF7G,
Araip.8XS0S, Araip.8Y014, Araip.8Y1FC, Araip.8Y88R, Araip.8YA9F, Araip.8YL5Y, Araip.8YM6R, Araip.8YS8Y, Araip.8YX6U, Araip.8Z0XR, Araip.8Z4X6, Araip.8Z50S, Araip.8Z7ZC, Araip.8Z8G7, Araip.8Z9LN, Araip.8ZP6J, Araip.8ZV2A, Araip.9019J, Araip.901YW, Araip.90BCU, Araip.90EDR, Araip.90IB0, Araip.90JS8, Araip.90Q37, Araip.90UF2,
Araip.90V1Z, Araip.90VA4, Araip.90W62, Araip.90YM8, Araip.91144, Araip.912NR, Araip.9152G, Araip.91C1T, Araip.91EPR, Araip.91FU3, Araip.91WJ2, Araip.91WSG, Araip.91XK0, Araip.91XY3, Araip.91YNI, Araip.920LX, Araip.929NY, Araip.92A2E, Araip.92AJE, Araip.92CSG, Araip.92EP4, Araip.92EUJ, Araip.92H85, Araip.92HEX, Araip.92HTJ,
Araip.92NHI, Araip.92VXE, Araip.92Y3M, Araip.93AYN, Araip.93HW2, Araip.93IAG, Araip.93JWP, Araip.93MIQ, Araip.93SDV, Araip.93X4C, Araip.9438R, Araip.94DKY, Araip.94EL9, Araip.94FAY, Araip.94FRW, Araip.94J2H, Araip.94LC8, Araip.94P5E, Araip.94SZB, Araip.94ZN6, Araip.95217, Araip.953FR, Araip.953R9, Araip.956UE, Araip.95792,
Araip.95A8A, Araip.95C8Z, Araip.95H9I, Araip.95IW0, Araip.95TK4, Araip.95TR1, Araip.95YSF, Araip.96115, Araip.9634I, Araip.96418, Araip.964T2, Araip.965E6, Araip.966V4, Araip.966VL, Araip.968KT, Araip.969BG, Araip.96BZB, Araip.96DTC, Araip.96DV6, Araip.96E8W, Araip.96LCB, Araip.96MVP, Araip.96WUD, Araip.96WV5, Araip.977B6,
Araip.97BVU, Araip.97C7E, Araip.97J70, Araip.97J71, Araip.97MHJ, Araip.97MNU, Araip.97T3J, Araip.97XAF, Araip.98D08, Araip.98DPV, Araip.98I1N, Araip.98UP7, Araip.98XFJ, Araip.993UZ, Araip.99485, Araip.999ML, Araip.99AN8, Araip.99DCU, Araip.99EKN, Araip.99G08, Araip.99HRF, Araip.99IBI, Araip.99J68, Araip.99KY6, Araip.99NP9,
Araip.99NVB, Araip.99NZD, Araip.99NZF, Araip.99PA2, Araip.99UDU, Araip.99XID, Araip.99YGJ, Araip.99Z5P, Araip.9A39Y, Araip.9A5DM, Araip.9A5TA, Araip.9A6ZR, Araip.9A7LU, Araip.9AC4V, Araip.9AQ67, Araip.9B0RD, Araip.9B4G1, Araip.9B5MM, Araip.9B7I5, Araip.9B97P, Araip.9BD0E, Araip.9BR1Z, Araip.9BY88, Araip.9CH5Z, Araip.9CT8F,
Araip.9CV7D, Araip.9D01R, Araip.9D0ML, Araip.9D138, Araip.9D23M, Araip.9D340, Araip.9D3W1, Araip.9D5ER, Araip.9D6NP, Araip.9D7FV, Araip.9D8G8, Araip.9DA6B, Araip.9DE5W, Araip.9DK3L, Araip.9DN84, Araip.9DU11, Araip.9DU57, Araip.9DY03, Araip.9E22S, Araip.9E2EE, Araip.9E60R, Araip.9E9BV, Araip.9ED7C, Araip.9EN9H, Araip.9F0L5,
Araip.9F1J3, Araip.9F3EW, Araip.9F52R, Araip.9F8HU, Araip.9F97P, Araip.9F9R6, Araip.9FD7Y, Araip.9FP5Z, Araip.9G8CD, Araip.9GH9C, Araip.9H0PH, Araip.9H1PM, Araip.9H390, Araip.9H8HA, Araip.9H9A4, Araip.9H9EY, Araip.9HJ5A, Araip.9HP8I, Araip.9I0IM, Araip.9I6MP, Araip.9IZ0T, Araip.9J0IX, Araip.9J1K0, Araip.9J3I9, Araip.9J3MN,
Araip.9JK3Y, Araip.9JM8H, Araip.9JQ7E, Araip.9JR7J, Araip.9K0V2, Araip.9K298, Araip.9K3G2, Araip.9K7D6, Araip.9K8IZ, Araip.9L3JA, Araip.9LS3L, Araip.9M15N, Araip.9M4V3, Araip.9MB7S, Araip.9N024, Araip.9N38Y, Araip.9N69U, Araip.9N6QI, Araip.9N7IJ, Araip.9N7RJ, Araip.9NG6I, Araip.9NM67, Araip.9P3Y0, Araip.9P41G, Araip.9P45Y,
Araip.9P522, Araip.9PP86, Araip.9QV8Y, Araip.9R7VV, Araip.9RN6X, Araip.9S381, Araip.9S8V8, Araip.9SK23, Araip.9SN2F, Araip.9SU7S, Araip.9T0I7, Araip.9T1SD, Araip.9T5G2, Araip.9T9ZP, Araip.9TT6U, Araip.9TZ5R, Araip.9U2AW, Araip.9U2VF, Araip.9U7K5, Araip.9UR90, Araip.9V0W5, Araip.9V1GY, Araip.9V28V, Araip.9V3ZQ, Araip.9V70N,
Araip.9V8AS, Araip.9VG6I, Araip.9VI82, Araip.9VZ2X, Araip.9W150, Araip.9W5LE, Araip.9W5SC, Araip.9W9E2, Araip.9WG11, Araip.9WQ54, Araip.9WZ3H, Araip.9X0EY, Araip.9X6RU, Araip.9X9AL, Araip.9XP6W, Araip.9YL2S, Araip.9YX11, Araip.9Z69K, Araip.9Z9MC, Araip.9Z9XR, Araip.9ZC59, Araip.9ZI4V, Araip.9ZV2X, Araip.A02VN, Araip.A06AV,
Araip.A07PP, Araip.A07UC, Araip.A0AXY, Araip.A0DQ6, Araip.A0J3U, Araip.A0P1L, Araip.A0QTQ, Araip.A108F, Araip.A10FJ, Araip.A10I8, Araip.A10X5, Araip.A136V, Araip.A16W6, Araip.A17BX, Araip.A18M4, Araip.A1DLA, Araip.A1E81, Araip.A1F6W, Araip.A1FFI, Araip.A1GJC, Araip.A1J22, Araip.A1JC7, Araip.A1JKF, Araip.A1KWI, Araip.A1RD2,
Araip.A1WC3, Araip.A204C, Araip.A206N, Araip.A21Z7, Araip.A22ZE, Araip.A23N6, Araip.A2429, Araip.A24H4, Araip.A24ZP, Araip.A28TV, Araip.A2H0N, Araip.A2JIE, Araip.A2PFN, Araip.A2R7S, Araip.A2TED, Araip.A2TNY, Araip.A2UVU, Araip.A2UWQ, Araip.A33WF, Araip.A34IS, Araip.A36V0, Araip.A3B0A, Araip.A3RD6, Araip.A3T8C, Araip.A3V01,
Araip.A48AA, Araip.A49CU, Araip.A4H6N, Araip.A4I7N, Araip.A4LJQ, Araip.A4NVM, Araip.A4PK5, Araip.A4R36, Araip.A4R5T, Araip.A4RFV, Araip.A4TEB, Araip.A4TGA, Araip.A4U29, Araip.A4Y4Y, Araip.A502G, Araip.A522U, Araip.A523G, Araip.A54EI, Araip.A58GB, Araip.A5C61, Araip.A5H9W, Araip.A5J2J, Araip.A5JAV, Araip.A5KI4, Araip.A5M38,
Araip.A5MIH, Araip.A5NYB, Araip.A5QBM, Araip.A5QCH, Araip.A5TFY, Araip.A629F, Araip.A62WX, Araip.A64GD, Araip.A65TI, Araip.A66TN, Araip.A6AG9, Araip.A6C28, Araip.A6CHJ, Araip.A6LQQ, Araip.A6LR1, Araip.A70M4, Araip.A70P4, Araip.A73I2, Araip.A74CV, Araip.A74JQ, Araip.A756P, Araip.A75QC, Araip.A79TC, Araip.A7AX2, Araip.A7BN4,
Araip.A7ITA, Araip.A7TI1, Araip.A7V2E, Araip.A7VDE, Araip.A8394, Araip.A85AJ, Araip.A85FN, Araip.A8CV7, Araip.A8EDI, Araip.A8GVJ, Araip.A8INI, Araip.A8YH6, Araip.A97AI, Araip.A97S4, Araip.A9BPK, Araip.A9C1V, Araip.A9IDM, Araip.A9KP0, Araip.A9KWJ, Araip.A9MKF, Araip.A9NXP, Araip.A9R22, Araip.A9UT9, Araip.A9WEL, Araip.A9ZWR,
Araip.AA00I, Araip.AA1CY, Araip.AA5NQ, Araip.AAE03, Araip.AB17F, Araip.AB5PU, Araip.AB7EL, Araip.AB9AG, Araip.AC1PS, Araip.AC28S, Araip.AC3ZQ, Araip.AC9PH, Araip.ACE37, Araip.ACM0R, Araip.ACR9K, Araip.ACZ6E, Araip.AD77B, Araip.AD8XZ, Araip.ADA7W, Araip.ADG5V, Araip.ADR3S, Araip.ADW87, Araip.ADY7C, Araip.AE0WJ, Araip.AE0X8,
Araip.AE7EH, Araip.AEV9M, Araip.AF18Q, Araip.AF6YY, Araip.AF9FL, Araip.AFF6E, Araip.AFK5P, Araip.AFW6C, Araip.AG3WT, Araip.AG52C, Araip.AG5MM, Araip.AG7XA, Araip.AG87Q, Araip.AG8YT, Araip.AGY2D, Araip.AH1WN, Araip.AH1WU, Araip.AH1XI, Araip.AH33F, Araip.AH9LJ, Araip.AHJ9J, Araip.AHN5C, Araip.AHX0C, Araip.AI00G, Araip.AI0JW,
Araip.AI1YP, Araip.AI5IG, Araip.AI6ER, Araip.AIC28, Araip.AIF11, Araip.AIR0F, Araip.AJ0SM, Araip.AJ3LW, Araip.AJD1E, Araip.AJD6T, Araip.AK4AV, Araip.AK5TZ, Araip.AK7AK, Araip.AKQ9S, Araip.AKR06, Araip.AKY4L, Araip.AKY56, Araip.AL6IJ, Araip.AL7QR, Araip.ALF6C, Araip.AM0J6, Araip.AM208, Araip.AMI35, Araip.AN4XQ, Araip.AN5F7,
Araip.ANF1Q, Araip.AP70G, Araip.AP88X, Araip.AP8LU, Araip.AQ5RU, Araip.AQC51, Araip.AQV0I, Araip.AR1XP, Araip.AR4ND, Araip.ARE8G, Araip.ARJ2W, Araip.ARJ3E, Araip.ART9V, Araip.AS5XR, Araip.AS6HF, Araip.AS7FB, Araip.ASA8F, Araip.ASC5T, Araip.ASJ70, Araip.AT1BS, Araip.AT55H, Araip.ATE50, Araip.ATF8R, Araip.ATM1V, Araip.ATN36,
Araip.ATS2M, Araip.AU0RS, Araip.AU1XF, Araip.AU4RC, Araip.AU5HG, Araip.AUN5Y, Araip.AV2ZZ, Araip.AVM7M, Araip.AVR8T, Araip.AW13W, Araip.AW4VT, Araip.AW51S, Araip.AW9H3, Araip.AWH6P, Araip.AWV0B, Araip.AX1YB, Araip.AX2SC, Araip.AX32F, Araip.AX66J, Araip.AXA30, Araip.AXK3N, Araip.AXS1W, Araip.AY1EZ, Araip.AY1GU, Araip.AY20H,
Araip.AY4U5, Araip.AY5LG, Araip.AY7UQ, Araip.AYS91, Araip.AZ0DK, Araip.AZ4G5, Araip.AZ5LA, Araip.B03KK, Araip.B03QY, Araip.B05YD, Araip.B0B1I, Araip.B0B98, Araip.B0C0H, Araip.B0DLA, Araip.B0DWI, Araip.B0EU0, Araip.B0FC3, Araip.B0ISR, Araip.B0LG3, Araip.B0N45, Araip.B0NA7, Araip.B0QRC, Araip.B0R7Q, Araip.B0SMD, Araip.B0VP3,
Araip.B0X6L, Araip.B0Y7L, Araip.B0ZFY, Araip.B12DL, Araip.B159M, Araip.B162Z, Araip.B172C, Araip.B175B, Araip.B181H, Araip.B18BW, Araip.B18R1, Araip.B18UN, Araip.B194V, Araip.B19EY, Araip.B1ALG, Araip.B1MAT, Araip.B1WWC, Araip.B25XR, Araip.B29WE, Araip.B2B7T, Araip.B2DCN, Araip.B2DS8, Araip.B2IZE, Araip.B2JYZ, Araip.B2PYF,
Araip.B2RDC, Araip.B2WGG, Araip.B2XDX, Araip.B31AP, Araip.B361Q, Araip.B36HD, Araip.B379H, Araip.B37JR, Araip.B37W0, Araip.B3ACN, Araip.B3AFK, Araip.B3EM1, Araip.B3EN3, Araip.B3F5F, Araip.B3H24, Araip.B3L5C, Araip.B3LJ0, Araip.B3QST, Araip.B3R7B, Araip.B3SIC, Araip.B3WBB, Araip.B3ZXX, Araip.B42VV, Araip.B43R9, Araip.B44NX,
Araip.B47DN, Araip.B4AQG, Araip.B4DCW, Araip.B4G2A, Araip.B4HLQ, Araip.B4L66, Araip.B4NZS, Araip.B4PWA, Araip.B4VYR, Araip.B522D, Araip.B52UH, Araip.B5I71, Araip.B5KKJ, Araip.B5SV0, Araip.B5SY3, Araip.B5WG1, Araip.B5XHT, Araip.B5Z7P, Araip.B6279, Araip.B68IR, Araip.B6B78, Araip.B6BVQ, Araip.B6CZM, Araip.B6DJV, Araip.B6F41,
Araip.B6F4A, Araip.B6FIN, Araip.B6GGY, Araip.B6GK5, Araip.B6HUQ, Araip.B6USA, Araip.B6W7Y, Araip.B6XX6, Araip.B70E8, Araip.B71N6, Araip.B7MLT, Araip.B7TTA, Araip.B7ULW, Araip.B7WZZ, Araip.B7ZYF, Araip.B817E, Araip.B82FG, Araip.B82I6, Araip.B845V, Araip.B85JU, Araip.B85X3, Araip.B8ACP, Araip.B8BRU, Araip.B8IIA, Araip.B8IM4,
Araip.B8IPF, Araip.B8J3R, Araip.B8QG4, Araip.B8RZP, Araip.B8VKR, Araip.B8XPZ, Araip.B8YA7, Araip.B8ZC0, Araip.B99VL, Araip.B9DG2, Araip.B9G0I, Araip.B9S1X, Araip.B9SSB, Araip.B9TR5, Araip.B9W5M, Araip.B9WZY, Araip.B9XI4, Araip.BA0TH, Araip.BA46A, Araip.BA81X, Araip.BB10H, Araip.BB6R3, Araip.BBR5D, Araip.BBT8B, Araip.BBV0C,
Araip.BBW8B, Araip.BBZ8A, Araip.BC2I0, Araip.BC2TL, Araip.BC3UW, Araip.BC8ET, Araip.BC9YQ, Araip.BCN6D, Araip.BD2YX, Araip.BD3RX, Araip.BD51K, Araip.BD5AY, Araip.BD6X3, Araip.BD7C7, Araip.BE1DM, Araip.BE7TA, Araip.BE9WU, Araip.BEK3Y, Araip.BF4QJ, Araip.BF9RD, Araip.BG3YM, Araip.BG5YS, Araip.BG88A, Araip.BGK69, Araip.BGM89,
Araip.BGP1E, Araip.BGV7N, Araip.BH5Q5, Araip.BH62W, Araip.BH6P8, Araip.BH9LK, Araip.BHM77, Araip.BHU8R, Araip.BIA41, Araip.BIK1F, Araip.BJ0L7, Araip.BJ5DA, Araip.BJ5NT, Araip.BJ6HU, Araip.BJ799, Araip.BJ9CF, Araip.BJD5M, Araip.BJK02, Araip.BJM1C, Araip.BK3Q9, Araip.BK7XJ, Araip.BKC0D, Araip.BL2WM, Araip.BL33W, Araip.BL85Q,
Araip.BM5YH, Araip.BM9Y9, Araip.BN4Y0, Araip.BN5I1, Araip.BN63W, Araip.BN8G1, Araip.BN9Y3, Araip.BNI9P, Araip.BNQ7D, Araip.BNV7K, Araip.BP4Q3, Araip.BP9R5, Araip.BPJ9Y, Araip.BPN13, Araip.BPR1L, Araip.BQ0E3, Araip.BQ3YH, Araip.BQ49V, Araip.BQ6RJ, Araip.BQ8ZI, Araip.BQA76, Araip.BQN0K, Araip.BQZ78, Araip.BR0T6, Araip.BR2ZW,
Araip.BR3PE, Araip.BR6CQ, Araip.BR84X, Araip.BRH0G, Araip.BS2HR, Araip.BS40A, Araip.BS8H7, Araip.BS9NN, Araip.BSJ6S, Araip.BSP2U, Araip.BSZ17, Araip.BT19G, Araip.BT6JK, Araip.BT741, Araip.BT7D6, Araip.BTF60, Araip.BTV23, Araip.BU3C8, Araip.BU4FE, Araip.BU4Y3, Araip.BU5VM, Araip.BU651, Araip.BU70Y, Araip.BU7UI, Araip.BUD2P,
Araip.BUI6H, Araip.BUM43, Araip.BUP0G, Araip.BUS9U, Araip.BUW0U, Araip.BV2NP, Araip.BV3IB, Araip.BV4C5, Araip.BV8FB, Araip.BVT38, Araip.BVW1D, Araip.BWV8I, Araip.BX69K, Araip.BXV13, Araip.BY11R, Araip.BY21E, Araip.BY5SK, Araip.BY8AD, Araip.BZ3UW, Araip.BZ40J, Araip.BZ4NA, Araip.BZ64T, Araip.BZ6KT, Araip.BZW38, Araip.C0155,
Araip.C0BBN, Araip.C0K62, Araip.C0P67, Araip.C0P9S, Araip.C0Q51, Araip.C0Z69, Araip.C0ZFN, Araip.C1AWR, Araip.C1BEJ, Araip.C1BT9, Araip.C1EZB, Araip.C1JE2, Araip.C1VA1, Araip.C1VZN, Araip.C1Y5Y, Araip.C1YUH, Araip.C22FF, Araip.C23MG, Araip.C24Z1, Araip.C28HQ, Araip.C28ZX, Araip.C2F0C, Araip.C2GKH, Araip.C2IXB, Araip.C2LD1,
Araip.C2QVF, Araip.C2UTZ, Araip.C35A2, Araip.C36K1, Araip.C36LC, Araip.C3AMC, Araip.C3NRT, Araip.C3SNG, Araip.C3VLM, Araip.C42RV, Araip.C43LL, Araip.C44RC, Araip.C4BGM, Araip.C4EXT, Araip.C4G6A, Araip.C4GAT, Araip.C4HFA, Araip.C4R5H, Araip.C4VS6, Araip.C52CW, Araip.C53V2, Araip.C55LZ, Araip.C56BZ, Araip.C56IQ, Araip.C571L,
Araip.C57SI, Araip.C57WH, Araip.C58L0, Araip.C5CA0, Araip.C5EKS, Araip.C5GXY, Araip.C5NK9, Araip.C5P37, Araip.C5RH9, Araip.C5TMY, Araip.C5W32, Araip.C5X6A, Araip.C5XGE, Araip.C66NM, Araip.C6CID, Araip.C6ELD, Araip.C6I08, Araip.C6IN6, Araip.C6UA0, Araip.C6UMI, Araip.C6URP, Araip.C6WSC, Araip.C6ZL6, Araip.C74CH, Araip.C7A9W,
Araip.C7AJI, Araip.C7CXI, Araip.C7G4E, Araip.C7GK2, Araip.C7I73, Araip.C7IY0, Araip.C7K33, Araip.C7K4J, Araip.C7SZR, Araip.C7UDS, Araip.C7UY5, Araip.C7V36, Araip.C7XEG, Araip.C82R5, Araip.C841I, Araip.C89Q2, Araip.C8DNZ, Araip.C8GID, Araip.C8IBG, Araip.C904C, Araip.C94SG, Araip.C95P2, Araip.C95X7, Araip.C9I3T, Araip.C9LX5,
Araip.C9LY9, Araip.C9RNZ, Araip.C9UG3, Araip.C9VD3, Araip.C9W46, Araip.C9YWV, Araip.C9ZKH, Araip.CA25T, Araip.CA5BZ, Araip.CAE4R, Araip.CAF5B, Araip.CAS5B, Araip.CAX6Y, Araip.CB1UF, Araip.CB94A, Araip.CBT0Y, Araip.CBX44, Araip.CC12H, Araip.CC1FV, Araip.CC2EP, Araip.CC4A1, Araip.CC7UH, Araip.CC8CA, Araip.CC9VW, Araip.CCE9R,
Araip.CCK8X, Araip.CD3NC, Araip.CD626, Araip.CD6XJ, Araip.CD7EM, Araip.CDG6E, Araip.CDM9V, Araip.CDY30, Araip.CE0DR, Araip.CE360, Araip.CEE4L, Araip.CEI14, Araip.CEV93, Araip.CF1GV, Araip.CF28G, Araip.CF2W6, Araip.CF8JT, Araip.CFK5T, Araip.CG1I7, Araip.CGB26, Araip.CH767, Araip.CHG5C, Araip.CHM06, Araip.CI1GD, Araip.CI33F,
Araip.CI38D, Araip.CI5D4, Araip.CI6MH, Araip.CI7XF, Araip.CI87W, Araip.CIP4K, Araip.CIP7Q, Araip.CJ51X, Araip.CJ5QS, Araip.CJ6VB, Araip.CJ7IG, Araip.CJ98I, Araip.CJ9D7, Araip.CK1WK, Araip.CK3U3, Araip.CK5AT, Araip.CK6FF, Araip.CKA6P, Araip.CKT31, Araip.CL071, Araip.CL0U2, Araip.CL10A, Araip.CL3J2, Araip.CL7PQ, Araip.CLK0K,
Araip.CM3S8, Araip.CM8YK, Araip.CMI3L, Araip.CMJ7K, Araip.CMK9I, Araip.CN0DQ, Araip.CN2DB, Araip.CN2P9, Araip.CNE8K, Araip.CNH5B, Araip.CNQ48, Araip.CNW4C, Araip.CP0XF, Araip.CP2IV, Araip.CP32C, Araip.CP47S, Araip.CP9VM, Araip.CQ3T4, Araip.CQ4IL, Araip.CQX8S, Araip.CQY6V, Araip.CR3I5, Araip.CR61Q, Araip.CR8SJ, Araip.CR951,
Araip.CRN0E, Araip.CRS0B, Araip.CRZ51, Araip.CS91E, Araip.CS9FZ, Araip.CS9Y3, Araip.CSF3H, Araip.CT0UW, Araip.CT5HY, Araip.CT5Q3, Araip.CT6FK, Araip.CTC0U, Araip.CTE1V, Araip.CTN4W, Araip.CU2QD, Araip.CU4A2, Araip.CU5DC, Araip.CU7DY, Araip.CU8L0, Araip.CU8MN, Araip.CU8VC, Araip.CUS24, Araip.CV0NU, Araip.CV0WG, Araip.CV72U,
Araip.CV75M, Araip.CV8WE, Araip.CV94V, Araip.CVW26, Araip.CVW9B, Araip.CW1SE, Araip.CW23G, Araip.CW7EC, Araip.CWC1E, Araip.CWN8K, Araip.CWT75, Araip.CWZ66, Araip.CX0EJ, Araip.CX2J8, Araip.CX6D2, Araip.CXF88, Araip.CXG57, Araip.CY2KP, Araip.CY7Y4, Araip.CY8BI, Araip.CYN7F, Araip.CYW8T, Araip.CYY4B, Araip.CZ3V0, Araip.CZ6JX,
Araip.CZG5G, Araip.CZJ61, Araip.D00MK, Araip.D02GP, Araip.D034B, Araip.D054C, Araip.D09NF, Araip.D0HHT, Araip.D0NU3, Araip.D0QDL, Araip.D0R3X, Araip.D0ST6, Araip.D13ZN, Araip.D14IE, Araip.D16QR, Araip.D19R8, Araip.D1C82, Araip.D1GPC, Araip.D1IT3, Araip.D1J6I, Araip.D1KMK, Araip.D1NLX, Araip.D1Q19, Araip.D1QNB, Araip.D1SX8,
Araip.D1U7M, Araip.D1WAK, Araip.D1WC5, Araip.D23TI, Araip.D25HB, Araip.D2BGZ, Araip.D2CP3, Araip.D2DBJ, Araip.D2LW3, Araip.D2NG2, Araip.D2SBD, Araip.D2TMU, Araip.D2YEW, Araip.D2YT9, Araip.D37IR, Araip.D3AHB, Araip.D3D0N, Araip.D3EYV, Araip.D3GR1, Araip.D3HL4, Araip.D3JC1, Araip.D3L4H, Araip.D3NXV, Araip.D3PAW, Araip.D3SGH,
Araip.D3UWQ, Araip.D44CN, Araip.D4D0A, Araip.D4EPK, Araip.D4HBY, Araip.D4JBQ, Araip.D4JH9, Araip.D4K99, Araip.D4SGT, Araip.D4YV6, Araip.D52UU, Araip.D54B6, Araip.D59I5, Araip.D59WV, Araip.D59X4, Araip.D5A51, Araip.D5BTT, Araip.D5S7B, Araip.D61AA, Araip.D6I6N, Araip.D6MDF, Araip.D6MF0, Araip.D6MMB, Araip.D6SL6, Araip.D6Z0F,
Araip.D6ZI9, Araip.D71PR, Araip.D72JW, Araip.D73S5, Araip.D75UC, Araip.D7DEK, Araip.D7FC7, Araip.D7GGC, Araip.D7K2H, Araip.D7U08, Araip.D7V04, Araip.D816E, Araip.D85Z4, Araip.D8C4N, Araip.D8MNS, Araip.D8MQT, Araip.D8NFL, Araip.D8P3R, Araip.D8R69, Araip.D8U59, Araip.D98D3, Araip.D99G7, Araip.D99M2, Araip.D9D00, Araip.D9HK3,
Araip.D9SLZ, Araip.D9UGE, Araip.D9X2M, Araip.D9X8W, Araip.D9XNI, Araip.D9ZTG, Araip.DAC9M, Araip.DB4YJ, Araip.DB5EM, Araip.DB812, Araip.DB9NC, Araip.DB9NP, Araip.DBI2P, Araip.DBM5E, Araip.DC04Q, Araip.DC1Z1, Araip.DC4PN, Araip.DC7FR, Araip.DCT9V, Araip.DCZ07, Araip.DD1VL, Araip.DD35U, Araip.DD9NA, Araip.DDT4X, Araip.DDZ32,
Araip.DE3ZB, Araip.DE4L0, Araip.DEB1S, Araip.DER8T, Araip.DEZ7Q, Araip.DF0SM, Araip.DF82N, Araip.DFH6E, Araip.DFI7Z, Araip.DFQ1W, Araip.DG5P9, Araip.DG62V, Araip.DG9PU, Araip.DH05A, Araip.DH0V0, Araip.DH1E6, Araip.DH675, Araip.DH7HI, Araip.DHX2R, Araip.DI13Q, Araip.DI7AJ, Araip.DI7GJ, Araip.DIA58, Araip.DIK77, Araip.DIQ9Z,
Araip.DJ263, Araip.DJ3SV, Araip.DJ4NG, Araip.DJR7U, Araip.DJW3D, Araip.DJY7D, Araip.DK04C, Araip.DK1YP, Araip.DK2G7, Araip.DK3E3, Araip.DK589, Araip.DK6KG, Araip.DK7T9, Araip.DKG32, Araip.DL48V, Araip.DL56U, Araip.DL86S, Araip.DLE10, Araip.DM0JR, Araip.DM4R2, Araip.DM6MI, Araip.DMG2P, Araip.DMI2F, Araip.DMN2L, Araip.DMW0Y,
Araip.DN3PC, Araip.DN5E4, Araip.DN6WY, Araip.DNI71, Araip.DNS1S, Araip.DNT82, Araip.DP0N5, Araip.DP29Z, Araip.DP3JP, Araip.DP7BX, Araip.DP8P7, Araip.DPR39, Araip.DPY9S, Araip.DQ2EG, Araip.DQ6IL, Araip.DQI4G, Araip.DR3UJ, Araip.DR6QY, Araip.DRH91, Araip.DRI69, Araip.DRR14, Araip.DRX5X, Araip.DSY57, Araip.DT0PI, Araip.DT5CE,
Araip.DT8XF, Araip.DTP3X, Araip.DU22K, Araip.DU3BQ, Araip.DU7GL, Araip.DU7ST, Araip.DU88Q, Araip.DU9DL, Araip.DV22L, Araip.DVB92, Araip.DVM5C, Araip.DVN03, Araip.DW0BF, Araip.DW1N3, Araip.DW1WN, Araip.DW29V, Araip.DW8GW, Araip.DWN1B, Araip.DWY4Y, Araip.DWZ17, Araip.DWZ32, Araip.DX1VT, Araip.DX8A0, Araip.DX9NS, Araip.DXB8W,
Araip.DXN47, Araip.DXW1K, Araip.DY0FE, Araip.DY1NU, Araip.DY2NP, Araip.DY4DL, Araip.DY4TJ, Araip.DY5DY, Araip.DY5T7, Araip.DY62Y, Araip.DY78T, Araip.DY7BJ, Araip.DZ3W8, Araip.DZ5H3, Araip.DZ8CI, Araip.DZN00, Araip.DZS8P, Araip.DZT39, Araip.DZU85, Araip.E00MA, Araip.E02MH, Araip.E0476, Araip.E07MK, Araip.E07QR, Araip.E0D6J,
Araip.E0DRL, Araip.E0E2F, Araip.E0GHH, Araip.E0Q5W, Araip.E0QIV, Araip.E0TUH, Araip.E0VCC, Araip.E0VX9, Araip.E0W6R, Araip.E0XSD, Araip.E13P0, Araip.E13TP, Araip.E15FG, Araip.E1AQ6, Araip.E1DFT, Araip.E1GEY, Araip.E1HVW, Araip.E1ITW, Araip.E1L72, Araip.E1RAS, Araip.E1U3Q, Araip.E1UDU, Araip.E24Q0, Araip.E26FT, Araip.E28SC,
Araip.E2BMF, Araip.E2CA9, Araip.E2CFZ, Araip.E2CT0, Araip.E2EU7, Araip.E2F4W, Araip.E2IDH, Araip.E2MIX, Araip.E2U1G, Araip.E2XDB, Araip.E2YUD, Araip.E32FH, Araip.E3451, Araip.E346T, Araip.E35DJ, Araip.E391T, Araip.E3A8Q, Araip.E3LGC, Araip.E3V3Y, Araip.E3XBC, Araip.E3ZYM, Araip.E433Y, Araip.E43D4, Araip.E44AI, Araip.E454H,
Araip.E472Z, Araip.E47JH, Araip.E4AII, Araip.E4D1J, Araip.E4EEK, Araip.E4ENV, Araip.E4FSH, Araip.E4JIB, Araip.E4L3Y, Araip.E4MY6, Araip.E4S3A, Araip.E4T3A, Araip.E4UKA, Araip.E4WF7, Araip.E4Y09, Araip.E510Q, Araip.E55CH, Araip.E5BJJ, Araip.E5BVS, Araip.E5D7H, Araip.E5IQA, Araip.E5LTC, Araip.E5QEE, Araip.E5TM5, Araip.E5TT0,
Araip.E5XJJ, Araip.E67FB, Araip.E6A3D, Araip.E6M5S, Araip.E6Q02, Araip.E6S85, Araip.E7307, Araip.E735L, Araip.E76L9, Araip.E7EHV, Araip.E7ENS, Araip.E7JWF, Araip.E7MA9, Araip.E7TT5, Araip.E7UN9, Araip.E7X8N, Araip.E8195, Araip.E874C, Araip.E87WN, Araip.E8DYH, Araip.E8GDT, Araip.E8KMS, Araip.E8MZN, Araip.E8TE0, Araip.E8UKB,
Araip.E8ZA8, Araip.E92TL, Araip.E93NX, Araip.E99Y9, Araip.E9AXW, Araip.E9DWE, Araip.E9IWE, Araip.E9KTC, Araip.E9M4U, Araip.E9N7G, Araip.E9VBH, Araip.EA18D, Araip.EA1XF, Araip.EA9WI, Araip.EAB4Y, Araip.EAR2R, Araip.EAS3P, Araip.EAZ0R, Araip.EB9H7, Araip.EBI08, Araip.EBV1Y, Araip.EBV68, Araip.EC11U, Araip.EC9JV, Araip.ECA4Q,
Araip.ECF7H, Araip.ECU5E, Araip.ED028, Araip.ED0ID, Araip.ED6UE, Araip.ED9LT, Araip.EDA3Y, Araip.EDF1T, Araip.EDH29, Araip.EDZ40, Araip.EE0SI, Araip.EE4U2, Araip.EEC58, Araip.EEM6X, Araip.EF3DD, Araip.EFA16, Araip.EFI4Q, Araip.EFT8Q, Araip.EFV7I, Araip.EG4E9, Araip.EG7LS, Araip.EGS0W, Araip.EGW04, Araip.EH0GN, Araip.EH4GX,
Araip.EH6F9, Araip.EH80H, Araip.EHI93, Araip.EHP25, Araip.EI0LF, Araip.EI0SQ, Araip.EI0W5, Araip.EI53N, Araip.EI6Q1, Araip.EIM5S, Araip.EIZ3H, Araip.EJ673, Araip.EJ687, Araip.EJQ9D, Araip.EK2ZC, Araip.EK37H, Araip.EK557, Araip.EK5AY, Araip.EK5ZG, Araip.EK6VJ, Araip.EK7KI, Araip.EK9Q1, Araip.EKA65, Araip.EKB65, Araip.EKV5P,
Araip.EKX2C, Araip.EL45E, Araip.EL948, Araip.ELB5Q, Araip.ELH1D, Araip.ELT48, Araip.EM19V, Araip.EM1U3, Araip.EM5UC, Araip.EM63J, Araip.EM9HZ, Araip.EMI4R, Araip.EMV9L, Araip.EMZ9F, Araip.EN23F, Araip.EN4UY, Araip.EN7EZ, Araip.EN88B, Araip.ENG6G, Araip.EP0SE, Araip.EP7K3, Araip.EP8AA, Araip.EPG74, Araip.EPT93, Araip.EQ13R,
Araip.EQ5RE, Araip.EQ8I1, Araip.EQ9HG, Araip.EQ9JZ, Araip.EQD08, Araip.EQQ7V, Araip.ER0G1, Araip.ER14W, Araip.ER1BZ, Araip.ER5AW, Araip.ER7MZ, Araip.ERK8X, Araip.ES5EJ, Araip.ES704, Araip.ES7LH, Araip.ES8HB, Araip.ES9W6, Araip.ESB13, Araip.ESG10, Araip.ESM1V, Araip.ET2IE, Araip.ET4NB, Araip.ETG2L, Araip.ETX4A, Araip.EU2XD,
Araip.EU4C8, Araip.EUB5W, Araip.EV3K6, Araip.EV8CZ, Araip.EV8HR, Araip.EVM1G, Araip.EVZ7H, Araip.EW0MC, Araip.EW2WQ, Araip.EW35C, Araip.EW3AB, Araip.EW6WZ, Araip.EW7LA, Araip.EW9X3, Araip.EWW86, Araip.EX0TX, Araip.EX8PA, Araip.EX9W9, Araip.EXH9P, Araip.EXM1L, Araip.EXN14, Araip.EY2N6, Araip.EY4XN, Araip.EY6KD, Araip.EY888,
Araip.EYS96, Araip.EZ6CJ, Araip.EZ6NU, Araip.EZ9B8, Araip.EZD0N, Araip.EZD13, Araip.EZE10, Araip.EZI68, Araip.EZS2B, Araip.F02SJ, Araip.F05RN, Araip.F05V5, Araip.F0BPT, Araip.F0EJ7, Araip.F0GS2, Araip.F0SVM, Araip.F0UD5, Araip.F0WWP, Araip.F0YLK, Araip.F0Z9B, Araip.F16UW, Araip.F1L08, Araip.F1QRY, Araip.F1S86, Araip.F1SZ6,
Araip.F1TBY, Araip.F1VEA, Araip.F1Z67, Araip.F24C4, Araip.F24QZ, Araip.F25RI, Araip.F29GY, Araip.F2FQJ, Araip.F2H9Y, Araip.F2LMB, Araip.F2QIR, Araip.F3CTR, Araip.F3DQR, Araip.F3EP7, Araip.F3J3P, Araip.F3LKW, Araip.F3LNM, Araip.F3MGN, Araip.F3MXR, Araip.F3TE1, Araip.F3V4B, Araip.F3VJT, Araip.F3YGN, Araip.F3Z9S, Araip.F45US,
Araip.F47JU, Araip.F4A5I, Araip.F4BJ3, Araip.F4D5I, Araip.F4DQZ, Araip.F4I7X, Araip.F4TSF, Araip.F4VJI, Araip.F4WAA, Araip.F555P, Araip.F58ZW, Araip.F59A9, Araip.F59XU, Araip.F5A77, Araip.F5B7T, Araip.F5H9F, Araip.F5KPA, Araip.F5RB3, Araip.F5TH8, Araip.F5TQH, Araip.F5ZQ4, Araip.F60X2, Araip.F6GTX, Araip.F6IA3, Araip.F6KFZ,
Araip.F6M0X, Araip.F6T90, Araip.F6TG6, Araip.F6YXU, Araip.F73Y8, Araip.F787E, Araip.F7999, Araip.F7DS8, Araip.F7LZQ, Araip.F7M4C, Araip.F7Q4D, Araip.F7QPQ, Araip.F7SDX, Araip.F7XDB, Araip.F807A, Araip.F87A5, Araip.F87BT, Araip.F886M, Araip.F8GAV, Araip.F8NFD, Araip.F8R0Y, Araip.F8U7F, Araip.F8WPU, Araip.F8YZF, Araip.F8Z52,
Araip.F95U7, Araip.F9D3A, Araip.F9FI7, Araip.F9I8B, Araip.F9L6J, Araip.F9M3M, Araip.F9RU1, Araip.F9ZJ9, Araip.FA04N, Araip.FA4TA, Araip.FA4TF, Araip.FAF01, Araip.FAG7U, Araip.FAS21, Araip.FAY7E, Araip.FB0AM, Araip.FB29M, Araip.FB3GC, Araip.FB5WA, Araip.FB68F, Araip.FBH15, Araip.FBL3D, Araip.FBQ1D, Araip.FBT0Z, Araip.FC5J6,
Araip.FCR1J, Araip.FCU59, Araip.FD51C, Araip.FD8C4, Araip.FD9KS, Araip.FDF5H, Araip.FE0J7, Araip.FE18M, Araip.FE3M6, Araip.FE94Q, Araip.FED5B, Araip.FEJ29, Araip.FER7C, Araip.FEY2H, Araip.FF4NG, Araip.FF6DE, Araip.FF76C, Araip.FF77E, Araip.FF95Q, Araip.FF9D7, Araip.FFN83, Araip.FFQ75, Araip.FG5D9, Araip.FG7AH, Araip.FGD23,
Araip.FGG0P, Araip.FGY3Y, Araip.FH1C1, Araip.FH3ZM, Araip.FH8GS, Araip.FHB4T, Araip.FHK85, Araip.FHQ6L, Araip.FI3VK, Araip.FI6NM, Araip.FI9WY, Araip.FIM7V, Araip.FIR9R, Araip.FJ1PB, Araip.FJ8IU, Araip.FJA42, Araip.FJL3S, Araip.FK2Y0, Araip.FKG2G, Araip.FKW4L, Araip.FKX55, Araip.FL0V7, Araip.FL27H, Araip.FL5QA, Araip.FLW58,
Araip.FM7GV, Araip.FM8TA, Araip.FM9EY, Araip.FME0N, Araip.FMG1M, Araip.FMM6X, Araip.FMT36, Araip.FMV0I, Araip.FN0M9, Araip.FP28Z, Araip.FP2K2, Araip.FP48V, Araip.FP4M8, Araip.FP6KG, Araip.FPD15, Araip.FPG1V, Araip.FPJ3C, Araip.FPP8C, Araip.FQ4RG, Araip.FQ6PP, Araip.FQD7U, Araip.FR24P, Araip.FR8WJ, Araip.FRJ8B, Araip.FRL05,
Araip.FRR23, Araip.FRU70, Araip.FRW69, Araip.FS20H, Araip.FS3T1, Araip.FS7AP, Araip.FS8RX, Araip.FS9KX, Araip.FSR01, Araip.FSX29, Araip.FT1N4, Araip.FT1QF, Araip.FTB04, Araip.FTC3K, Araip.FTD0I, Araip.FU10G, Araip.FU1NP, Araip.FU4NT, Araip.FU5J9, Araip.FU7EH, Araip.FUG1X, Araip.FUK3E, Araip.FUN0B, Araip.FUR3L, Araip.FUU87,
Araip.FV265, Araip.FV3I5, Araip.FV5JP, Araip.FVB3P, Araip.FVY7Y, Araip.FW1K9, Araip.FW2PT, Araip.FW38D, Araip.FW4IJ, Araip.FW6PM, Araip.FW8RP, Araip.FW9CY, Araip.FWB5T, Araip.FWQ8E, Araip.FX30X, Araip.FX5SI, Araip.FX9E5, Araip.FX9RS, Araip.FXS1L, Araip.FXV2Z, Araip.FXX59, Araip.FY676, Araip.FY8VC, Araip.FYJ9U, Araip.FZ0HF,
Araip.FZ3G5, Araip.FZ5NH, Araip.FZ6IJ, Araip.G01NW, Araip.G022K, Araip.G03XU, Araip.G06Y7, Araip.G085N, Araip.G0878, Araip.G0BVZ, Araip.G0GB3, Araip.G0JJM, Araip.G0KGD, Araip.G0KQK, Araip.G0MKK, Araip.G0Q9N, Araip.G0SAF, Araip.G0ZZM, Araip.G11AE, Araip.G145S, Araip.G19AB, Araip.G1LAC, Araip.G1MI7, Araip.G1TNJ, Araip.G23J4,
Araip.G25KD, Araip.G26F0, Araip.G2AKQ, Araip.G2BER, Araip.G2CK2, Araip.G2CPJ, Araip.G2DFW, Araip.G2F04, Araip.G2IHZ, Araip.G2J9V, Araip.G2P9Z, Araip.G2U19, Araip.G2VTY, Araip.G2WFV, Araip.G2X2P, Araip.G2Y5Q, Araip.G354H, Araip.G3A69, Araip.G3AL4, Araip.G3KVX, Araip.G3NMG, Araip.G3RW4, Araip.G3TBF, Araip.G3TWC, Araip.G407U,
Araip.G4AQ5, Araip.G4DKZ, Araip.G4FYK, Araip.G4L63, Araip.G4MI2, Araip.G523S, Araip.G56CB, Araip.G58DX, Araip.G5CUD, Araip.G5FKZ, Araip.G5G6P, Araip.G5KNS, Araip.G5QF8, Araip.G5Z1P, Araip.G638T, Araip.G67V4, Araip.G69VR, Araip.G6AMH, Araip.G6I2F, Araip.G6KJ2, Araip.G6M9W, Araip.G6RF9, Araip.G6YUT, Araip.G700X, Araip.G72MA,
Araip.G7685, Araip.G76CQ, Araip.G779L, Araip.G7F8Y, Araip.G7KNF, Araip.G7L08, Araip.G7LCK, Araip.G7RKP, Araip.G7SB0, Araip.G7U46, Araip.G7W3J, Araip.G81RR, Araip.G84LS, Araip.G85GD, Araip.G87CM, Araip.G88UP, Araip.G8BKX, Araip.G8FLF, Araip.G8G7Y, Araip.G8PK0, Araip.G8V98, Araip.G8XIB, Araip.G96XD, Araip.G9AL8, Araip.G9AT5,
Araip.G9DTW, Araip.G9ELE, Araip.G9JL5, Araip.G9MHW, Araip.G9QF0, Araip.G9SIR, Araip.G9SZK, Araip.G9T10, Araip.G9XAZ, Araip.G9Z4L, Araip.G9ZI8, Araip.GA8G2, Araip.GA8VL, Araip.GAB7J, Araip.GAM8P, Araip.GAR8H, Araip.GB19B, Araip.GB3C5, Araip.GB543, Araip.GBW1H, Araip.GBY1I, Araip.GC0FX, Araip.GC3C4, Araip.GCJ0X, Araip.GD2Y5,
Araip.GD3PG, Araip.GD40H, Araip.GD59T, Araip.GD6JI, Araip.GDB1C, Araip.GDZ55, Araip.GE5YY, Araip.GE76T, Araip.GEB4W, Araip.GEP6C, Araip.GF0NL, Araip.GF4KA, Araip.GF77Z, Araip.GF7L1, Araip.GF8PG, Araip.GFA2F, Araip.GFH66, Araip.GFH7L, Araip.GFL5T, Araip.GFY4D, Araip.GG07M, Araip.GG0T2, Araip.GG6PR, Araip.GG8MM, Araip.GGC9J,
Araip.GGP20, Araip.GH1UQ, Araip.GH2X2, Araip.GH5KP, Araip.GH9X1, Araip.GHT9B, Araip.GHY0P, Araip.GI6B7, Araip.GI6GZ, Araip.GIN3T, Araip.GJ3XN, Araip.GJ7LV, Araip.GJD8K, Araip.GJE9Q, Araip.GJI86, Araip.GJN4Y, Araip.GJZ4R, Araip.GK5ZX, Araip.GK787, Araip.GKC83, Araip.GKP33, Araip.GL0PH, Araip.GL1EB, Araip.GL3YV, Araip.GL9AE,
Araip.GLL60, Araip.GLN5F, Araip.GLR9E, Araip.GLT9E, Araip.GM47Q, Araip.GM4CV, Araip.GM531, Araip.GM86N, Araip.GM90H, Araip.GMD2H, Araip.GMV49, Araip.GN10Z, Araip.GN7IX, Araip.GNF5N, Araip.GNI9G, Araip.GNL52, Araip.GNV0U, Araip.GNX8T, Araip.GP1XI, Araip.GP5GN, Araip.GP8TB, Araip.GPG26, Araip.GQ0RD, Araip.GQ9U8, Araip.GQB2P,
Araip.GQL9T, Araip.GQM3W, Araip.GRM57, Araip.GS20D, Araip.GS23E, Araip.GS5D1, Araip.GS86J, Araip.GS8E3, Araip.GSF51, Araip.GSP7W, Araip.GSQ58, Araip.GT6PV, Araip.GT9SI, Araip.GTG68, Araip.GTL2H, Araip.GTX28, Araip.GU2LZ, Araip.GU2SK, Araip.GU8AC, Araip.GUE86, Araip.GUR5P, Araip.GUV6B, Araip.GV2B3, Araip.GV4LZ, Araip.GV4U6,
Araip.GV51N, Araip.GV8QE, Araip.GVH0P, Araip.GVH2B, Araip.GVK2U, Araip.GVT5I, Araip.GW53W, Araip.GW5CY, Araip.GW6LY, Araip.GW6P9, Araip.GWH2N, Araip.GWR7V, Araip.GWY7R, Araip.GX2D2, Araip.GX4JH, Araip.GX9NA, Araip.GXK2C, Araip.GXZ8V, Araip.GYE3T, Araip.GYV1E, Araip.GYY8S, Araip.GZ557, Araip.GZ5CH, Araip.GZC6J, Araip.GZK3F,
Araip.H0447, Araip.H07NM, Araip.H0CEM, Araip.H0ERG, Araip.H0H56, Araip.H0HXP, Araip.H0IA1, Araip.H0IV1, Araip.H0JCT, Araip.H0MMX, Araip.H0PL5, Araip.H0U1V, Araip.H0WY3, Araip.H0YU0, Araip.H11Y1, Araip.H15ZS, Araip.H184N, Araip.H1A89, Araip.H1BC4, Araip.H1C8T, Araip.H1DFW, Araip.H1F7B, Araip.H1GMP, Araip.H1RUP, Araip.H1TBG,
Araip.H1XEV, Araip.H1XGE, Araip.H1ZVY, Araip.H244F, Araip.H25QN, Araip.H26D5, Araip.H2D7L, Araip.H2JA3, Araip.H2JAJ, Araip.H2KDW, Araip.H2KJU, Araip.H2LYF, Araip.H2P98, Araip.H2PQ2, Araip.H2PU7, Araip.H2SSN, Araip.H2UIN, Araip.H30ST, Araip.H36I7, Araip.H3C8N, Araip.H3LGE, Araip.H3LYB, Araip.H3M9H, Araip.H3P5V, Araip.H3TE7,
Araip.H3TVG, Araip.H46EW, Araip.H485M, Araip.H48EG, Araip.H4AQC, Araip.H4E0W, Araip.H4EZ5, Araip.H4HC9, Araip.H4JB4, Araip.H4QT2, Araip.H4SLN, Araip.H4UJI, Araip.H4V9E, Araip.H4YM2, Araip.H4YUS, Araip.H5102, Araip.H52YU, Araip.H53XW, Araip.H54EE, Araip.H54K8, Araip.H54SK, Araip.H57DJ, Araip.H591X, Araip.H5C9H, Araip.H5FJR,
Araip.H5K5M, Araip.H5L0I, Araip.H5QZ8, Araip.H5ZC5, Araip.H60AZ, Araip.H61BH, Araip.H61DR, Araip.H63VP, Araip.H64QW, Araip.H68NF, Araip.H6H82, Araip.H6IA7, Araip.H6MTZ, Araip.H6QSZ, Araip.H6S1B, Araip.H6SDM, Araip.H70JX, Araip.H726S, Araip.H7491, Araip.H7NN5, Araip.H7PIN, Araip.H7Q6U, Araip.H7QTQ, Araip.H7S72, Araip.H7YL9,
Araip.H81H9, Araip.H82BK, Araip.H84E0, Araip.H8BE8, Araip.H8D7D, Araip.H8E01, Araip.H8FRU, Araip.H8K74, Araip.H8NH2, Araip.H8U0X, Araip.H8VES, Araip.H8W0A, Araip.H8Y66, Araip.H8Z88, Araip.H99F9, Araip.H9A9E, Araip.H9BT8, Araip.H9GD5, Araip.H9GHL, Araip.H9NKJ, Araip.H9SKV, Araip.H9VN9, Araip.H9Z2N, Araip.HA1GI, Araip.HA1N2,
Araip.HA38X, Araip.HA6TQ, Araip.HAM0F, Araip.HB0PG, Araip.HB4AE, Araip.HB9YP, Araip.HBA33, Araip.HC0JE, Araip.HC3DT, Araip.HC3YR, Araip.HC7Q0, Araip.HC89W, Araip.HCG81, Araip.HCK5K, Araip.HCY8H, Araip.HD6GL, Araip.HDD5U, Araip.HDT92, Araip.HEI1D, Araip.HEU5S, Araip.HEV7G, Araip.HEW13, Araip.HF7RP, Araip.HFR7E, Araip.HG1E3,
Araip.HG5SB, Araip.HG8SZ, Araip.HG981, Araip.HGE67, Araip.HGI6C, Araip.HGX4C, Araip.HH13B, Araip.HH468, Araip.HH4UQ, Araip.HH5DC, Araip.HH74J, Araip.HHF9U, Araip.HHS5W, Araip.HI284, Araip.HI3AW, Araip.HI7YS, Araip.HI9M2, Araip.HIF1W, Araip.HIL9C, Araip.HIZ4E, Araip.HJ37G, Araip.HJD15, Araip.HJG6X, Araip.HJM90, Araip.HJX61,
Araip.HK29J, Araip.HK4XI, Araip.HKC64, Araip.HKD7P, Araip.HKY4A, Araip.HL18M, Araip.HL1JU, Araip.HL73L, Araip.HL9RM, Araip.HLB15, Araip.HLE2J, Araip.HLK7Q, Araip.HLU3G, Araip.HM85T, Araip.HM9I5, Araip.HMP6C, Araip.HN3IR, Araip.HN6Y6, Araip.HNM8R, Araip.HPE6X, Araip.HPN7C, Araip.HPW81, Araip.HPX5B, Araip.HPY3H, Araip.HQ1UF,
Araip.HQE2H, Araip.HR19A, Araip.HRH30, Araip.HRN64, Araip.HS70H, Araip.HS982, Araip.HSC8N, Araip.HSJ5E, Araip.HSV9Y, Araip.HT6MM, Araip.HTA9A, Araip.HTR55, Araip.HTR97, Araip.HU0ET, Araip.HU5JH, Araip.HU753, Araip.HUA7A, Araip.HUB63, Araip.HUF1B, Araip.HUM38, Araip.HUQ4W, Araip.HUQ8Q, Araip.HV00F, Araip.HV0SL, Araip.HV372

Regulon: Araip.T6JQ7 targets
